L-cysteine biosynthesis in Novilysobacter ciconiae

Class: Amino-acid biosynthesis. Proteins placed by automatic annotation (unreviewed entries).

Sub-pathway: L-cysteine from L-serine
Step 1 of 2. Genes: INQ41_06225 (A0A7S6UI24)
  succinyl-CoA + L-serine = O-succinyl-L-serine + CoA [RHEA:52820]
Step 2 of 2: cysteine synthase (EC 2.5.1.47). Genes: cysK (INQ41_03300, A0A7S6ZT64)
  O-acetyl-L-serine + hydrogen sulfide = L-cysteine + acetate [RHEA:14829]
